Methylglyoxal degradation in Anabaenopsis circularis NIES-21

Class: Secondary metabolite metabolism. Proteins placed by automatic annotation (unreviewed entries).

Sub-pathway: (R)-lactate from methylglyoxal
Step 1 of 2: lactoylglutathione lyase (EC 4.4.1.5). Genes: NIES21_53340 (A0A1Z4GPM3)
  (R)-S-lactoylglutathione = methylglyoxal + glutathione [RHEA:19069]
Step 2 of 2: hydroxyacylglutathione hydrolase (EC 3.1.2.6). Genes: gloB (NIES21_12810, A0A1Z4GD77)
  an S-(2-hydroxyacyl)glutathione + H2O = a 2-hydroxy carboxylate + glutathione + H(+) [RHEA:21864]
